Organism: Tamaricihabitans halophyticus. Proteins placed by automatic annotation (unreviewed entries).

Sub-pathway: L-kynurenine from L-tryptophan
Step 1 of 2: tryptophan 2,3-dioxygenase (EC 1.13.11.11). Genes: kynA (EV191_115109, A0A4R2QBA8)
  L-tryptophan + O2 = N-formyl-L-kynurenine [RHEA:24536]

Pathway: L-tryptophan degradation via kynurenine pathway (amino-acid degradation) in Tamaricihabitans halophyticus.
